MapMan bin: Redox homeostasis > thiol-based redox regulation > methionine sulfoxide reductase activities > methionine S-enantiomer sulfoxide reductase (MsrA)
Species: Brassica oleracea
Database: MapMan bin assignment (PLAZA 5.0)
Identifier: 10.4.4.1
Parent bin: Redox homeostasis > thiol-based redox regulation > methionine sulfoxide reductase activities

Genes assigned to this bin (10):
BolC1t01984H BolC3t12908H BolC3t12909H BolC3t12910H BolC3t12911H BolC7t45057H BolC7t45892H BolC9t54263H BolC9t59702H BolC9t59703H
